Organism: Dickeya dadantii 3937, genome GCF_000147055.1 (Gammaproteobacteria); 1 of 1 orthologous groups of one pathway present.

- Eda, 2-keto-3-deoxy-6-phosphogluconate aldolase (COG0800; EC 4.1.2.14): DDA3937_RS10140 (WP_013317813.1, 213 aa)

Pathway or system: Entner-Doudoroff pathway.
